MapMan bin: Protein modification > phosphorylation > CMGC kinase superfamily > GSK kinase
Species: Arabidopsis thaliana
Database: MapMan bin assignment (Mercator4 X4, Ensembl Plants 39)
Identifier: 18.8.3.4
Parent bin: Protein modification > phosphorylation > CMGC kinase superfamily

Genes assigned to this bin (7):
AT3G61160, GSK1, SK13, SK41, BIN2, SK42, ATSK12
